7,8-dihydroneopterin triphosphate biosynthesis in Oryctes borbonicus

Class: Cofactor biosynthesis. Proteins placed by automatic annotation (unreviewed entries).

Sub-pathway: 7,8-dihydroneopterin triphosphate from GTP
Step 1 of 1: GTP cyclohydrolase I (EC 3.5.4.16). Genes: AMK59_2516 (A0A0T6B9V2)
  GTP + H2O = 7,8-dihydroneopterin 3'-triphosphate + formate + H(+) [RHEA:17473]
